Organism: Danio rerio

Inferred computationally, by protein orthology, from the curated human pathway; names of forms and residue numbers follow that pathway's proteins.

Steps, following the curated links (steps without a link are placed after those that make their inputs):

1. UDP-glucose is oxidised to UDP-glucuronate
Equation: 2 NAD + UDP-Glc + H2O → UDP-GlcA + 2 NADH + 3 H+
Compartment: cytosol
Catalyst: 6xUGDH, UDP-glucose 6-dehydrogenase activity (EC 1.1.1.22)
Where:
  UDP-Glc = UDP-alpha-D-glucose(2-)
  UDP-GlcA = UDP-alpha-D-glucuronate(3-)
  6xUGDH = complex of 6 UGDH
References, PMID: 15044486
Leads to: step 2

2. SLC35D1 hexamer transports UDP-GlcA, UDP-GlcNAc from cytosol to endoplasmic reticulum lumen
Equation: UDP-GlcA [cytosol] + UDP-GlcNAc [cytosol] → UDP-GlcNAc [endoplasmic reticulum lumen] + UDP-GlcA [endoplasmic reticulum lumen]
Catalyst: SLC35D1 hexamer [endoplasmic reticulum membrane], UDP-glucuronate transmembrane transporter activity
Where:
  UDP-GlcNAc = UDP-N-acetyl-alpha-D-glucosamine(2-)
  SLC35D1 hexamer = complex of 6 slc35d1a
References, PMID: 11322953

3. UXS1 tetramer decarboxylates UDP-glucuronate to UDP-xylose
Equation: UDP-GlcA + H+ → CO2 + UDP-Xyl
Compartment: Golgi lumen
Catalyst: UXS1 tetramer [Golgi membrane], UDP-glucuronate decarboxylase activity (EC 4.1.1.35)
Where:
  UDP-Xyl = UDP-alpha-D-xylose(2-)
  UXS1 tetramer = complex of 4 UXS1:NAD+
  UXS1:NAD+ = complex of UXS1, NAD
References, PMID: 23656592, 11877387, 25521717, 22810237
Leads on, in another pathway, to: XYLTs transfer Xyl to core protein

Genes (3): slc35d1a, ugdh, uxs1

Pathway: Formation of the active cofactor, UDP-glucuronate
Reactome R-DRE-173599; GO: nucleotide-sugar biosynthetic process (GO:0009226)

Part of: Glucuronidation

References, PMID: 17482904